Organism: Raphanus sativus
Source: PlantRegMap
Method: promoter motif matches that lie in conserved elements or pass the FunTFBS conservation filter

Targets with a functional binding site (FunTFBS) (75):
Rsa1.0_00002.1_g00034.1, Rsa1.0_00005.1_g00026.1, Rsa1.0_00012.1_g00023.1, Rsa1.0_00016.1_g00110.1, Rsa1.0_00037.1_g00002.1, Rsa1.0_00038.1_g00033.1, Rsa1.0_00038.1_g00034.1, Rsa1.0_00064.1_g00036.1, Rsa1.0_00065.1_g00076.1, Rsa1.0_00068.1_g00006.1, Rsa1.0_00096.1_g00034.1, Rsa1.0_00096.1_g00035.1, Rsa1.0_00112.1_g00025.1, Rsa1.0_00112.1_g00026.1, Rsa1.0_00127.1_g00025.1, Rsa1.0_00158.1_g00007.1, Rsa1.0_00167.1_g00006.1, Rsa1.0_00245.1_g00019.1, Rsa1.0_00271.1_g00022.1, Rsa1.0_00298.1_g00019.1, Rsa1.0_00301.1_g00051.1, Rsa1.0_00323.1_g00004.1, Rsa1.0_00335.1_g00023.1, Rsa1.0_00356.1_g00006.1, Rsa1.0_00359.1_g00003.1,
Rsa1.0_00371.1_g00016.1, Rsa1.0_00382.1_g00007.1, Rsa1.0_00413.1_g00021.1, Rsa1.0_00425.1_g00004.1, Rsa1.0_00435.1_g00021.1, Rsa1.0_00469.1_g00008.1, Rsa1.0_00476.1_g00041.1, Rsa1.0_00621.1_g00002.1, Rsa1.0_00628.1_g00025.1, Rsa1.0_00741.1_g00006.1, Rsa1.0_00816.1_g00009.1, Rsa1.0_00827.1_g00010.1, Rsa1.0_00877.1_g00004.1, Rsa1.0_00903.1_g00007.1, Rsa1.0_00905.1_g00007.1, Rsa1.0_00920.1_g00014.1, Rsa1.0_01079.1_g00003.1, Rsa1.0_01221.1_g00003.1, Rsa1.0_01321.1_g00005.1, Rsa1.0_01411.1_g00005.1, Rsa1.0_01440.1_g00002.1, Rsa1.0_01440.1_g00009.1, Rsa1.0_01451.1_g00007.1, Rsa1.0_01452.1_g00013.1, Rsa1.0_01484.1_g00009.1,
Rsa1.0_01485.1_g00007.1, Rsa1.0_01485.1_g00008.1, Rsa1.0_01588.1_g00006.1, Rsa1.0_01648.1_g00005.1, Rsa1.0_01712.1_g00005.1, Rsa1.0_01771.1_g00005.1, Rsa1.0_01857.1_g00008.1, Rsa1.0_01884.1_g00004.1, Rsa1.0_02028.1_g00007.1, Rsa1.0_02043.1_g00010.1, Rsa1.0_02043.1_g00011.1, Rsa1.0_02175.1_g00006.1, Rsa1.0_02409.1_g00002.1, Rsa1.0_02429.1_g00006.1, Rsa1.0_02808.1_g00003.1, Rsa1.0_02843.1_g00003.1, Rsa1.0_02855.1_g00004.1, Rsa1.0_03037.1_g00004.1, Rsa1.0_03591.1_g00001.1, Rsa1.0_04396.1_g00005.1, Rsa1.0_04925.1_g00003.1, Rsa1.0_05541.1_g00003.1, Rsa1.0_05676.1_g00002.1, Rsa1.0_06019.1_g00003.1, Rsa1.0_06095.1_g00003.1

Targets with a motif in a conserved element (326):
Rsa1.0_01118.1_g00003.1, Rsa1.0_00402.1_g00004.1, Rsa1.0_00586.1_g00003.1, Rsa1.0_00877.1_g00005.1, Rsa1.0_01722.1_g00006.1, Rsa1.0_02588.1_g00002.1, Rsa1.0_05491.1_g00001.1, Rsa1.0_00178.1_g00009.1, Rsa1.0_00179.1_g00015.1, Rsa1.0_01763.1_g00005.1, Rsa1.0_00070.1_g00034.1, Rsa1.0_02729.1_g00002.1, Rsa1.0_02161.1_g00008.1, Rsa1.0_01043.1_g00011.1, Rsa1.0_00199.1_g00033.1, Rsa1.0_00626.1_g00010.1, Rsa1.0_04314.1_g00001.1, Rsa1.0_04674.1_g00002.1, Rsa1.0_00215.1_g00015.1, Rsa1.0_00938.1_g00003.1, Rsa1.0_00024.1_g00021.1, Rsa1.0_00050.1_g00029.1, Rsa1.0_01237.1_g00004.1, Rsa1.0_01244.1_g00005.1, Rsa1.0_00661.1_g00020.1,
Rsa1.0_02991.1_g00004.1, Rsa1.0_00055.1_g00048.1, Rsa1.0_00187.1_g00019.1, Rsa1.0_00198.1_g00027.1, Rsa1.0_00266.1_g00003.1, Rsa1.0_06488.1_g00005.1, Rsa1.0_00223.1_g00012.1, Rsa1.0_00806.1_g00013.1, Rsa1.0_00728.1_g00010.1, Rsa1.0_01643.1_g00008.1, Rsa1.0_01313.1_g00001.1, Rsa1.0_01295.1_g00010.1, Rsa1.0_00071.1_g00006.1, Rsa1.0_03249.1_g00007.1, Rsa1.0_00387.1_g00019.1, Rsa1.0_00821.1_g00003.1, Rsa1.0_00095.1_g00008.1, Rsa1.0_02049.1_g00006.1, Rsa1.0_01207.1_g00005.1, Rsa1.0_00414.1_g00025.1, Rsa1.0_00652.1_g00013.1, Rsa1.0_00078.1_g00028.1, Rsa1.0_01492.1_g00008.1, Rsa1.0_00150.1_g00021.1, Rsa1.0_03572.1_g00005.1,
Rsa1.0_00321.1_g00014.1, Rsa1.0_04507.1_g00005.1, Rsa1.0_04893.1_g00003.1, Rsa1.0_00864.1_g00009.1, Rsa1.0_00171.1_g00013.1, Rsa1.0_00009.1_g00031.1, Rsa1.0_00100.1_g00030.1, Rsa1.0_01026.1_g00015.1, Rsa1.0_00645.1_g00015.1, Rsa1.0_01865.1_g00004.1, Rsa1.0_03376.1_g00003.1, Rsa1.0_00043.1_g00037.1, Rsa1.0_00024.1_g00022.1, Rsa1.0_01412.1_g00004.1, Rsa1.0_04005.1_g00005.1, Rsa1.0_00175.1_g00003.1, Rsa1.0_00434.1_g00017.1, Rsa1.0_00253.1_g00026.1, Rsa1.0_00235.1_g00003.1, Rsa1.0_03014.1_g00002.1, Rsa1.0_00055.1_g00031.1, Rsa1.0_06165.1_g00004.1, Rsa1.0_00526.1_g00015.1, Rsa1.0_02400.1_g00005.1, Rsa1.0_04299.1_g00003.1,
Rsa1.0_00386.1_g00009.1, Rsa1.0_00112.1_g00006.1, Rsa1.0_01534.1_g00010.1, Rsa1.0_06509.1_g00003.1, Rsa1.0_03499.1_g00001.1, Rsa1.0_02968.1_g00003.1, Rsa1.0_01331.1_g00003.1, Rsa1.0_04846.1_g00004.1, Rsa1.0_00150.1_g00022.1, Rsa1.0_00448.1_g00007.1, Rsa1.0_04379.1_g00003.1, Rsa1.0_03138.1_g00004.1, Rsa1.0_05699.1_g00001.1, Rsa1.0_00394.1_g00026.1, Rsa1.0_01022.1_g00009.1, Rsa1.0_03256.1_g00003.1, Rsa1.0_00137.1_g00017.1, Rsa1.0_00087.1_g00026.1, Rsa1.0_00014.1_g00021.1, Rsa1.0_04643.1_g00002.1, Rsa1.0_04216.1_g00001.1, Rsa1.0_02377.1_g00003.1, Rsa1.0_03044.1_g00001.1, Rsa1.0_01827.1_g00011.1, Rsa1.0_00980.1_g00013.1,
Rsa1.0_00526.1_g00016.1, Rsa1.0_01998.1_g00004.1, Rsa1.0_03155.1_g00002.1, Rsa1.0_03028.1_g00002.1, Rsa1.0_00313.1_g00003.1, Rsa1.0_00421.1_g00014.1, Rsa1.0_01988.1_g00001.1, Rsa1.0_00864.1_g00010.1, Rsa1.0_00068.1_g00013.1, Rsa1.0_02428.1_g00002.1, Rsa1.0_00144.1_g00002.1, Rsa1.0_00067.1_g00052.1, Rsa1.0_04218.1_g00008.1, Rsa1.0_04266.1_g00002.1, Rsa1.0_03774.1_g00004.1, Rsa1.0_00821.1_g00002.1, Rsa1.0_01088.1_g00007.1, Rsa1.0_00650.1_g00005.1, Rsa1.0_00430.1_g00005.1, Rsa1.0_00070.1_g00033.1, Rsa1.0_00641.1_g00007.1, Rsa1.0_02346.1_g00005.1, Rsa1.0_00058.1_g00020.1, Rsa1.0_07996.1_g00002.1, Rsa1.0_00087.1_g00027.1,
Rsa1.0_02872.1_g00004.1, Rsa1.0_00179.1_g00017.1, Rsa1.0_02896.1_g00004.1, Rsa1.0_05501.1_g00002.1, Rsa1.0_00179.1_g00062.1, Rsa1.0_00744.1_g00010.1, Rsa1.0_00016.1_g00080.1, Rsa1.0_00220.1_g00001.1, Rsa1.0_04894.1_g00004.1, Rsa1.0_00250.1_g00021.1, Rsa1.0_01853.1_g00003.1, Rsa1.0_00005.1_g00015.1, Rsa1.0_00664.1_g00012.1, Rsa1.0_01701.1_g00004.1, Rsa1.0_00383.1_g00013.1, Rsa1.0_00939.1_g00006.1, Rsa1.0_00383.1_g00026.1, Rsa1.0_01076.1_g00009.1, Rsa1.0_02068.1_g00011.1, Rsa1.0_01482.1_g00003.1, Rsa1.0_00065.1_g00034.1, Rsa1.0_01263.1_g00006.1, Rsa1.0_01081.1_g00003.1, Rsa1.0_00964.1_g00014.1, Rsa1.0_03521.1_g00009.1,
Rsa1.0_01182.1_g00022.1, Rsa1.0_02944.1_g00002.1, Rsa1.0_02477.1_g00003.1, Rsa1.0_00393.1_g00004.1, Rsa1.0_01453.1_g00006.1, Rsa1.0_02922.1_g00001.1, Rsa1.0_01526.1_g00007.1, Rsa1.0_00064.1_g00005.1, Rsa1.0_06092.1_g00004.1, Rsa1.0_00624.1_g00004.1, Rsa1.0_03779.1_g00001.1, Rsa1.0_00423.1_g00017.1, Rsa1.0_03761.1_g00001.1, Rsa1.0_00321.1_g00013.1, Rsa1.0_00826.1_g00014.1, Rsa1.0_00329.1_g00012.1, Rsa1.0_01023.1_g00001.1, Rsa1.0_03922.1_g00001.1, Rsa1.0_01495.1_g00006.1, Rsa1.0_00067.1_g00028.1, Rsa1.0_02027.1_g00003.1, Rsa1.0_02680.1_g00003.1, Rsa1.0_02365.1_g00009.1, Rsa1.0_05884.1_g00003.1, Rsa1.0_06599.1_g00001.1,
Rsa1.0_06271.1_g00001.1, Rsa1.0_00052.1_g00017.1, Rsa1.0_02561.1_g00006.1, Rsa1.0_01308.1_g00009.1, Rsa1.0_00976.1_g00010.1, Rsa1.0_00907.1_g00001.1, Rsa1.0_02320.1_g00002.1, Rsa1.0_02043.1_g00012.1, Rsa1.0_02100.1_g00008.1, Rsa1.0_00949.1_g00007.1, Rsa1.0_02840.1_g00002.1, Rsa1.0_05280.1_g00005.1, Rsa1.0_00096.1_g00028.1, Rsa1.0_03831.1_g00003.1, Rsa1.0_01865.1_g00005.1, Rsa1.0_01380.1_g00003.1, Rsa1.0_00642.1_g00023.1, Rsa1.0_03294.1_g00006.1, Rsa1.0_00092.1_g00034.1, Rsa1.0_03948.1_g00001.1, Rsa1.0_00197.1_g00017.1, Rsa1.0_01573.1_g00002.1, Rsa1.0_00002.1_g00012.1, Rsa1.0_01337.1_g00003.1, Rsa1.0_00112.1_g00003.1,
Rsa1.0_03315.1_g00002.1, Rsa1.0_00092.1_g00035.1, Rsa1.0_01934.1_g00007.1, Rsa1.0_01422.1_g00004.1, Rsa1.0_00512.1_g00016.1, Rsa1.0_01670.1_g00005.1, Rsa1.0_06489.1_g00002.1, Rsa1.0_04216.1_g00002.1, Rsa1.0_00006.1_g00054.1, Rsa1.0_00050.1_g00007.1, Rsa1.0_00546.1_g00020.1, Rsa1.0_00461.1_g00006.1, Rsa1.0_00025.1_g00030.1, Rsa1.0_03319.1_g00002.1, Rsa1.0_02931.1_g00004.1, Rsa1.0_00826.1_g00015.1, Rsa1.0_00217.1_g00011.1, Rsa1.0_00485.1_g00012.1, Rsa1.0_00582.1_g00017.1, Rsa1.0_01278.1_g00008.1, Rsa1.0_00246.1_g00004.1, Rsa1.0_00218.1_g00025.1, Rsa1.0_00464.1_g00016.1, Rsa1.0_00525.1_g00017.1, Rsa1.0_00360.1_g00018.1,
Rsa1.0_03513.1_g00002.1, Rsa1.0_00078.1_g00008.1, Rsa1.0_05785.1_g00001.1, Rsa1.0_00575.1_g00006.1, Rsa1.0_03181.1_g00001.1, Rsa1.0_00095.1_g00014.1, Rsa1.0_01026.1_g00009.1, Rsa1.0_00744.1_g00009.1, Rsa1.0_00040.1_g00023.1, Rsa1.0_01941.1_g00006.1, Rsa1.0_01363.1_g00008.1, Rsa1.0_01662.1_g00007.1, Rsa1.0_04313.1_g00001.1, Rsa1.0_04569.1_g00002.1, Rsa1.0_04651.1_g00002.1, Rsa1.0_04369.1_g00004.1, Rsa1.0_00658.1_g00006.1, Rsa1.0_02000.1_g00004.1, Rsa1.0_03271.1_g00003.1, Rsa1.0_04846.1_g00003.1, Rsa1.0_00089.1_g00032.1, Rsa1.0_02506.1_g00007.1, Rsa1.0_01729.1_g00014.1, Rsa1.0_00514.1_g00001.1, Rsa1.0_01602.1_g00009.1,
Rsa1.0_00546.1_g00019.1, Rsa1.0_00314.1_g00011.1, Rsa1.0_00087.1_g00112.1, Rsa1.0_01651.1_g00007.1, Rsa1.0_00179.1_g00011.1, Rsa1.0_01569.1_g00001.1, Rsa1.0_00520.1_g00001.1, Rsa1.0_01495.1_g00007.1, Rsa1.0_00056.1_g00001.1, Rsa1.0_04859.1_g00001.1, Rsa1.0_02975.1_g00005.1, Rsa1.0_01043.1_g00012.1, Rsa1.0_00117.1_g00016.1, Rsa1.0_00056.1_g00009.1, Rsa1.0_01976.1_g00006.1, Rsa1.0_02220.1_g00003.1, Rsa1.0_00113.1_g00001.1, Rsa1.0_00157.1_g00031.1, Rsa1.0_00394.1_g00025.1, Rsa1.0_00198.1_g00028.1, Rsa1.0_01656.1_g00003.1, Rsa1.0_02161.1_g00009.1, Rsa1.0_01308.1_g00008.1, Rsa1.0_00128.1_g00030.1, Rsa1.0_02596.1_g00004.1,
Rsa1.0_01430.1_g00012.1, Rsa1.0_00567.1_g00008.1, Rsa1.0_02592.1_g00001.1, Rsa1.0_02226.1_g00002.1, Rsa1.0_00320.1_g00006.1, Rsa1.0_02173.1_g00001.1, Rsa1.0_00128.1_g00046.1, Rsa1.0_01573.1_g00001.1, Rsa1.0_04894.1_g00003.1, Rsa1.0_04279.1_g00001.1, Rsa1.0_00069.1_g00038.1, Rsa1.0_00190.1_g00045.1, Rsa1.0_00458.1_g00010.1, Rsa1.0_02371.1_g00003.1, Rsa1.0_01126.1_g00009.1, Rsa1.0_00045.1_g00058.1, Rsa1.0_04973.1_g00003.1, Rsa1.0_01579.1_g00005.1, Rsa1.0_00001.1_g00067.1, Rsa1.0_00358.1_g00012.1, Rsa1.0_02786.1_g00004.1, Rsa1.0_00394.1_g00023.1, Rsa1.0_03292.1_g00002.1, Rsa1.0_01081.1_g00002.1, Rsa1.0_00246.1_g00020.1,
Rsa1.0_04592.1_g00001.1, Rsa1.0_00608.1_g00019.1, Rsa1.0_00336.1_g00018.1, Rsa1.0_00435.1_g00007.1, Rsa1.0_00506.1_g00003.1, Rsa1.0_01749.1_g00006.1, Rsa1.0_01007.1_g00005.1, Rsa1.0_00524.1_g00003.1, Rsa1.0_00047.1_g00027.1, Rsa1.0_00136.1_g00018.1, Rsa1.0_00043.1_g00012.1, Rsa1.0_04236.1_g00004.1, Rsa1.0_00087.1_g00069.1, Rsa1.0_00181.1_g00028.1, Rsa1.0_04776.1_g00003.1, Rsa1.0_03774.1_g00005.1, Rsa1.0_00196.1_g00008.1, Rsa1.0_04937.1_g00003.1, Rsa1.0_02588.1_g00003.1, Rsa1.0_00271.1_g00021.1, Rsa1.0_05884.1_g00002.1, Rsa1.0_00519.1_g00007.1, Rsa1.0_01452.1_g00010.1, Rsa1.0_00944.1_g00001.1, Rsa1.0_00187.1_g00018.1,
Rsa1.0_00673.1_g00012.1

Regulon: Rsa1.0_03545.1_g00007.1 targets
